A KEGG organism pathway
Organism: Fusobacterium varium (Prokaryotes > Bacteria > Fusobacteriota > Fusobacterium)
Projected from a reference pathway through KEGG orthologs, so not all of it need apply to this organism.

Reactions:
* Acetoacetyl-CoA => Acetyl-CoA. 2 Acetyl-CoA <=> CoA + Acetoacetyl-CoA (R00238, EC 2.3.1.9). Catalysed by acetyl-CoA C-acetyltransferase: FV113G1_11850, FV113G1_21610.
* L-Lysine <=> D-Lysine (R00460, EC 5.1.1.10). Catalysed by amino-acid racemase: FV113G1_33500.
* L-Lysine <=> (3S)-3,6-Diaminohexanoate (R00461, EC 5.4.3.2). Catalysed by lysine 2,3-aminomutase: kamA (FV113G1_13780).
* (3S)-3,6-Diaminohexanoate <=> (3S,5S)-3,5-Diaminohexanoate (R03275, EC 5.4.3.3). Catalysed by beta-lysine 5,6-aminomutase alpha subunit: FV113G1_13810; beta-lysine 5,6-aminomutase beta subunit: FV113G1_13820.
* (3S,5S)-3,5-Diaminohexanoate <=> (S)-5-Amino-3-oxohexanoic acid. (3S,5S)-3,5-Diaminohexanoate + H2O + NAD+ <=> (S)-5-Amino-3-oxohexanoic acid + Ammonia + NADH + H+ (R03349, EC 1.4.1.11). Catalysed by L-erythro-3,5-diaminohexanoate dehydrogenase: FV113G1_13770.
* (S)-5-Amino-3-oxohexanoic acid => Acetoacetate + L-3-Aminobutyryl-CoA. (S)-5-Amino-3-oxohexanoic acid + Acetyl-CoA <=> L-3-Aminobutyryl-CoA + Acetoacetate (R10564, EC 2.3.1.247). Catalysed by 3-keto-5-aminohexanoate cleavage enzyme: FV113G1_17250, FV113G1_04320, FV113G1_29960, FV113G1_13760.
* L-3-Aminobutyryl-CoA => Crotonoyl-CoA. L-3-Aminobutyryl-CoA <=> Crotonoyl-CoA + Ammonia (R03030, EC 4.3.1.14). Catalysed by 3-aminobutyryl-CoA ammonia-lyase: FV113G1_13750.
* Acetoacetate + Butanoyl-CoA => Acetoacetyl-CoA. Butanoyl-CoA + Acetoacetate <=> Butanoic acid + Acetoacetyl-CoA (R01365, EC 2.8.3.9). Catalysed by acetate CoA/acetoacetate CoA-transferase alpha subunit: FV113G1_05320; acetate CoA/acetoacetate CoA-transferase beta subunit: FV113G1_05330.
* D-Lysine <=> (2R,5S)-2,5-Diaminohexanoate (R02852, EC 5.4.3.3). Catalysed by beta-lysine 5,6-aminomutase alpha subunit: FV113G1_13810; beta-lysine 5,6-aminomutase beta subunit: FV113G1_13820.

This pathway is Lysine degradation - Fusobacterium varium.
KEGG pathway fva00310
Class: Metabolism > Amino acid metabolism
